Pathway: Xylene degradation - Thermoflavifilum sp.
KEGG pathway theo00622
Organism: Thermoflavifilum sp. (Prokaryotes > Bacteria > Bacteroidota > Thermoflavifilum)
Projected from a reference pathway through KEGG orthologs, so not all of it need apply to this organism.
Class: Metabolism > Xenobiotics biodegradation and metabolism

## Reactions
- 4-Methylcatechol => 2-Hydroxy-5-methyl-cis,cis-muconic semialdehyde. 4-Methylcatechol + Oxygen <=> 2-Hydroxy-5-methyl-cis,cis-muconic semialdehyde (R05295, EC 1.13.11.2). Catalysed by catechol 2,3-dioxygenase: IMW88_11715.
- 2,3-Dihydroxytoluene => 2-Hydroxy-6-keto-2,4-heptadienoate. 2,3-Dihydroxytoluene + Oxygen <=> 2-Hydroxy-6-keto-2,4-heptadienoate (R04089, EC 1.13.11.2). Catalysed by catechol 2,3-dioxygenase: IMW88_11715.
